Organism: Endozoicomonas numazuensis. Proteins placed by automatic annotation (unreviewed entries).

Sub-pathway: GMP from XMP (L-Gln route)
Step 1 of 1: GMP synthase (glutamine-hydrolyzing) (EC 6.3.5.2). Genes: guaA (GZ78_10745, A0A081NHX9)
  XMP + L-glutamine + ATP + H2O = GMP + L-glutamate + AMP + diphosphate + 2 H(+) [RHEA:11680]

Pathway: GMP biosynthesis (purine metabolism) in Endozoicomonas numazuensis.
